Alpha-ribazole biosynthesis in Megasphaera micronuciformis F0359

Class: Nucleoside biosynthesis. Proteins placed by automatic annotation (unreviewed entries).

Sub-pathway: alpha-ribazole from 5,6-dimethylbenzimidazole
Step 1 of 2: nicotinate-nucleotide--dimethylbenzimidazole phosphoribosyltransferase (EC 2.4.2.21). Genes: HMPREF9429_00146 (E2Z9P2), HMPREF9429_01684 (E2ZDY2)
  5,6-dimethylbenzimidazole + nicotinate beta-D-ribonucleotide = alpha-ribazole 5'-phosphate + nicotinate + H(+) [RHEA:11196]
